Organism: Haloferax volcanii DS2. Proteins placed by automatic annotation (unreviewed entries).

Other members. Genes: cysE (HVO_2004, D4GTN2)

Pathway: L-cysteine biosynthesis (amino-acid biosynthesis) in Haloferax volcanii DS2.
